Lipoic acid metabolism - Ruoffia tabacinasalis
KEGG pathway rtf00785
Organism: Ruoffia tabacinasalis (Prokaryotes > Bacteria > Bacilli > Ruoffia)
Derived from the reference map by orthology, which does not show that the pathway is active here.
Only part of this genome's gene assignments is listed here.
Class: Metabolism > Metabolism of cofactors and vitamins

Reactions
- Pyruvate + Thiamin diphosphate => 2-(alpha-Hydroxyethyl)thiamine diphosphate. Pyruvate + Thiamin diphosphate <=> 2-(alpha-Hydroxyethyl)thiamine diphosphate + CO2 (R00014, EC 1.2.4.1). Catalysed by pyruvate dehydrogenase E1 component subunit alpha: pdhA (VQP54_11660).
- 2-(alpha-Hydroxyethyl)thiamine diphosphate + Enzyme N6-(lipoyl)lysine <=> [Dihydrolipoyllysine-residue acetyltransferase] S-acetyldihydrolipoyllysine + Thiamin diphosphate (R03270, EC 1.2.4.1). Catalysed by pyruvate dehydrogenase E1 component subunit alpha: pdhA.
- Enzyme N6-(dihydrolipoyl)lysine <=> Enzyme N6-(lipoyl)lysine. Enzyme N6-(dihydrolipoyl)lysine + NAD+ <=> Enzyme N6-(lipoyl)lysine + NADH + H+ (R07618, EC 1.8.1.4). Catalysed by dihydrolipoyl dehydrogenase: lpdA (VQP54_11675).
- Glycine + Lipoylprotein <=> [Protein]-S8-aminomethyldihydrolipoyllysine + CO2 (R03425, EC 1.4.4.2). Catalysed by glycine cleavage system P protein (glycine dehydrogenase) subunit 1: gcvPA (VQP54_03175).
- Dihydrolipoylprotein <=> Lipoylprotein. Dihydrolipoylprotein + NAD+ <=> Lipoylprotein + NADH + H+ (R03815, EC 1.8.1.4). Catalysed by dihydrolipoyl dehydrogenase: lpdA.

Other genes on the map
- gcvH (VQP54_03180): glycine cleavage system H protein [K02437]
